FAD biosynthesis in Oceaniferula marina

Class: Cofactor biosynthesis. Proteins placed by automatic annotation (unreviewed entries).

Sub-pathway: FAD from FMN
Step 1 of 1: FAD synthase (EC 2.7.7.2); riboflavin kinase (EC 2.7.1.26). Genes: HW115_01190 (A0A851G914)
  FMN + ATP + H(+) = FAD + diphosphate [RHEA:17237]
  riboflavin + ATP = FMN + ADP + H(+) [RHEA:14357]
